[NiFe] hydrogenase maturation in Zobellella denitrificans

Class: Protein modification. Proteins placed by automatic annotation (unreviewed entries).

Member. Genes: AN401_10065 (A0A291HUS1)
  C-terminal L-cysteinyl-[HypE protein] + carbamoyl phosphate + ATP + H2O = C-terminal S-carboxamide-L-cysteinyl-[HypE protein] + AMP + phosphate + diphosphate + H(+) [RHEA:55636]
